Pentose phosphate pathway - Methylocystis iwaonis
KEGG pathway miwa00030
Organism: Methylocystis iwaonis (Prokaryotes > Bacteria > Alphaproteobacteria > Methylocystis)
Projected from a reference pathway through KEGG orthologs, so not all of it need apply to this organism.
Class: Metabolism > Carbohydrate metabolism

[Pentose phosphate pathway (Pentose phosphate cycle) (module M00004, partly present)]
(1) beta-D-Glucose 6-phosphate => D-Glucono-1,5-lactone 6-phosphate. Reaction R02736 or R10907. No gene is listed for this step.
(2) D-Glucono-1,5-lactone 6-phosphate => 6-Phospho-D-gluconate. Reaction R02035. No gene is listed for this step.
(3) 6-Phospho-D-gluconate => D-Ribulose 5-phosphate. Reaction R01528 or R10221. No gene is listed for this step.
(4) D-Ribulose 5-phosphate <=> D-Xylulose 5-phosphate (R01529, EC 5.1.3.1). Catalysed by ribulose-phosphate 3-epimerase: SS37A_28970.
(5) From the product of step 3: D-Ribulose 5-phosphate <=> D-Ribose 5-phosphate. D-Ribose 5-phosphate <=> D-Ribulose 5-phosphate (R01056, EC 5.3.1.6). Catalysed by ribose 5-phosphate isomerase A: rpiA (SS37A_30450).
(6) D-Ribose 5-phosphate + D-Xylulose 5-phosphate <=> Sedoheptulose 7-phosphate + D-Glyceraldehyde 3-phosphate. Sedoheptulose 7-phosphate + D-Glyceraldehyde 3-phosphate <=> D-Ribose 5-phosphate + D-Xylulose 5-phosphate (R01641, EC 2.2.1.1). Catalysed by transketolase: SS37A_28940.
(7) Sedoheptulose 7-phosphate + D-Glyceraldehyde 3-phosphate <=> D-Erythrose 4-phosphate + D-Fructose 6-phosphate. Reaction R08575. No gene is listed for this step.
(8) D-Erythrose 4-phosphate + D-Xylulose 5-phosphate <=> D-Fructose 6-phosphate + D-Glyceraldehyde 3-phosphate. D-Fructose 6-phosphate + D-Glyceraldehyde 3-phosphate <=> D-Erythrose 4-phosphate + D-Xylulose 5-phosphate (R01067, EC 2.2.1.1). Catalysed by transketolase: SS37A_28940.
(9) D-Fructose 6-phosphate <=> alpha-D-Glucose 6-phosphate. alpha-D-Glucose 6-phosphate <=> D-Fructose 6-phosphate (R13199, EC 5.3.1.9). Catalysed by glucose-6-phosphate isomerase: pgi (SS37A_11870).
(10) alpha-D-Glucose 6-phosphate <=> beta-D-Glucose 6-phosphate (R02739, EC 5.3.1.9). Catalysed by glucose-6-phosphate isomerase: pgi.

[Formaldehyde assimilation, ribulose monophosphate pathway (module M00345, partly present)]
(1) D-Ribulose 5-phosphate + Formaldehyde <=> D-arabino-Hex-3-ulose 6-phosphate. Reaction R05338. No gene is listed for this step.
(2) D-arabino-Hex-3-ulose 6-phosphate <=> D-Fructose 6-phosphate. Reaction R05339. No gene is listed for this step.
(3) D-Fructose 6-phosphate => D-Fructose 1,6-bisphosphate. ATP + D-Fructose 6-phosphate <=> ADP + D-Fructose 1,6-bisphosphate (R00756, EC 2.7.1.11). Catalysed by ATP-dependent phosphofructokinase / diphosphate-dependent phosphofructokinase: pfp (SS37A_34320).
(4) D-Fructose 1,6-bisphosphate <=> D-Glyceraldehyde 3-phosphate. D-Fructose 1,6-bisphosphate <=> Glycerone phosphate + D-Glyceraldehyde 3-phosphate (R01068, EC 4.1.2.13). Catalysed by fructose-bisphosphate aldolase, class II: cfxB (SS37A_28960).

[Further reactions]
* D-Ribose 5-phosphate <=> 5-Phospho-alpha-D-ribose 1-diphosphate. ATP + D-Ribose 5-phosphate <=> AMP + 5-Phospho-alpha-D-ribose 1-diphosphate (R01049, EC 2.7.6.1). Catalysed by ribose-phosphate pyrophosphokinase: prsA_1 (SS37A_26730), prsA_2 (SS37A_32630).
* D-Fructose 6-phosphate <=> D-Fructose 1,6-bisphosphate. Diphosphate + D-Fructose 6-phosphate <=> Orthophosphate + D-Fructose 1,6-bisphosphate (R00764, EC 2.7.1.90). Catalysed by ATP-dependent phosphofructokinase / diphosphate-dependent phosphofructokinase: pfp.
* D-Fructose 1,6-bisphosphate => D-Fructose 6-phosphate. D-Fructose 1,6-bisphosphate + H2O <=> D-Fructose 6-phosphate + Orthophosphate (R00762, EC 3.1.3.11). Catalysed by fructose-1,6-bisphosphatase II / sedoheptulose-1,7-bisphosphatase: SS37A_15220.
* alpha-D-Glucose 6-phosphate <=> beta-D-Fructose 6-phosphate (R02740, EC 5.3.1.9). Catalysed by glucose-6-phosphate isomerase: pgi.
* D-Glycerate => 2-Phospho-D-glycerate. D-Glycerate + ATP <=> 2-Phospho-D-glycerate + ADP (R08572, EC 2.7.1.165). Catalysed by glycerate 2-kinase: SS37A_07200.
* alpha-D-Ribose 1-phosphate <=> D-Ribose 5-phosphate (R01057, EC 5.4.2.2). Catalysed by phosphoglucomutase: SS37A_25320; phosphomannomutase / phosphoglucomutase: SS37A_13390.
* alpha-D-Ribose 1-phosphate => D-Ribose 1,5-bisphosphate. ADP + alpha-D-Ribose 1-phosphate <=> AMP + D-Ribose 1,5-bisphosphate (R11535, EC 2.7.1.212). Catalysed by alpha-D-ribose-1-phosphate 5-kinase (ADP): SS37A_23590.

[Modules complete in this genome]
* PRPP biosynthesis, ribose-5P => PRPP (M00005)
